Pathway: Amino sugar and nucleotide sugar metabolism - Glutamicibacter creatinolyticus
KEGG pathway gcr00520
Organism: Glutamicibacter creatinolyticus (Prokaryotes > Bacteria > Actinomycetota > Glutamicibacter)
The steps and any description are KEGG's general ones. This genome's genes are matched to them by orthology.
Class: Metabolism > Carbohydrate metabolism

## UDP-MurNAc biosynthesis, Fru-6P => UDP-MurNAc (module M00995, complete in this genome)
1) D-Fructose 6-phosphate => D-Glucosamine 6-phosphate. L-Glutamine + D-Fructose 6-phosphate <=> L-Glutamate + D-Glucosamine 6-phosphate (R00768, EC 2.6.1.16). Catalysed by glutamine---fructose-6-phosphate transaminase (isomerizing): GcLGCM259_2043.
2) D-Glucosamine 6-phosphate <=> alpha-D-Glucosamine 1-phosphate. alpha-D-Glucosamine 1-phosphate <=> D-Glucosamine 6-phosphate (R02060, EC 5.4.2.10). Catalysed by phosphoglucosamine mutase: glmM (GcLGCM259_2047).
3) alpha-D-Glucosamine 1-phosphate => N-Acetyl-alpha-D-glucosamine 1-phosphate. Acetyl-CoA + alpha-D-Glucosamine 1-phosphate <=> CoA + N-Acetyl-alpha-D-glucosamine 1-phosphate (R05332, EC 2.3.1.157). Catalysed by bifunctional UDP-N-acetylglucosamine pyrophosphorylase / glucosamine-1-phosphate N-acetyltransferase: glmU (GcLGCM259_0643).
4) N-Acetyl-alpha-D-glucosamine 1-phosphate => UDP-N-acetyl-alpha-D-glucosamine. UTP + N-Acetyl-alpha-D-glucosamine 1-phosphate <=> Diphosphate + UDP-N-acetyl-alpha-D-glucosamine (R00416, EC 2.7.7.23). Catalysed by bifunctional UDP-N-acetylglucosamine pyrophosphorylase / glucosamine-1-phosphate N-acetyltransferase: glmU.
5) UDP-N-acetyl-alpha-D-glucosamine => UDP-N-acetyl-3-(1-carboxyvinyl)-D-glucosamine. Phosphoenolpyruvate + UDP-N-acetyl-alpha-D-glucosamine <=> UDP-N-acetyl-3-(1-carboxyvinyl)-D-glucosamine + Orthophosphate (R00660, EC 2.5.1.7). Catalysed by UDP-N-acetylglucosamine 1-carboxyvinyltransferase: murAA (GcLGCM259_1219).
6) UDP-N-acetyl-3-(1-carboxyvinyl)-D-glucosamine => UDP-N-acetylmuramate. UDP-N-acetylmuramate + NAD+ <=> UDP-N-acetyl-3-(1-carboxyvinyl)-D-glucosamine + NADH + H+ (R03191, EC 1.3.1.98). Catalysed by UDP-N-acetylmuramate dehydrogenase: murB (GcLGCM259_2126). Alternatively: UDP-N-acetylmuramate + NADP+ <=> UDP-N-acetyl-3-(1-carboxyvinyl)-D-glucosamine + NADPH + H+ (R03192, EC 1.3.1.98). Catalysed by UDP-N-acetylmuramate dehydrogenase: murB.

## UDP-Glc biosynthesis, Glc => UDP-Glc (module M00549, complete in this genome)
1) alpha-D-Glucose => alpha-D-Glucose 6-phosphate. ATP + alpha-D-Glucose <=> ADP + alpha-D-Glucose 6-phosphate (R01786, EC 2.7.1.2). Catalysed by glucokinase: GcLGCM259_0705, GcLGCM259_0838. Alternatively: Polyphosphate + alpha-D-Glucose <=> Polyphosphate + alpha-D-Glucose 6-phosphate (R02189, EC 2.7.1.63). Catalysed by polyphosphate glucokinase: ppgK (GcLGCM259_1830).
2) alpha-D-Glucose 6-phosphate <=> D-Glucose 1-phosphate. D-Glucose 1-phosphate <=> alpha-D-Glucose 6-phosphate (R00959, EC 5.4.2.2). Catalysed by phosphoglucomutase: pgm (GcLGCM259_0056).
3) D-Glucose 1-phosphate <=> UDP-glucose. UTP + D-Glucose 1-phosphate <=> Diphosphate + UDP-glucose (R00289, EC 2.7.7.9). Catalysed by UTP--glucose-1-phosphate uridylyltransferase: galU (GcLGCM259_1231).

## GDP-Man biosynthesis, Fru-6P => GDP-Man (module M01000, complete in this genome)
1) D-Fructose 6-phosphate <=> D-Mannose 6-phosphate. D-Mannose 6-phosphate <=> D-Fructose 6-phosphate (R00772, EC 5.3.1.8). Catalysed by mannose-6-phosphate isomerase: GcLGCM259_0609.
2) D-Mannose 6-phosphate <=> D-Mannose 1-phosphate (R01818, EC 5.4.2.8). Catalysed by phosphomannomutase: algC (GcLGCM259_0394), GcLGCM259_0655.
3) D-Mannose 1-phosphate <=> GDP-mannose. GTP + D-Mannose 1-phosphate <=> Diphosphate + GDP-mannose (R00885, EC 2.7.7.13). Catalysed by mannose-1-phosphate guanylyltransferase: GcLGCM259_0564.

## Further reactions
- UDP-glucose => UDP-glucuronate. UDP-glucose + H2O + 2 NAD+ <=> UDP-glucuronate + 2 NADH + 2 H+ (R00286, EC 1.1.1.22). Catalysed by UDPglucose 6-dehydrogenase: tuaD (GcLGCM259_2046).
- UDP-glucose <=> UDP-alpha-D-galactose (R00291, EC 5.1.3.2). Catalysed by UDP-glucose 4-epimerase: GcLGCM259_1204.
- D-Glucosamine 6-phosphate => D-Fructose 6-phosphate. D-Glucosamine 6-phosphate + H2O <=> D-Fructose 6-phosphate + Ammonia (R00765, EC 3.5.99.6). Catalysed by glucosamine-6-phosphate deaminase: nagB (GcLGCM259_0683).
- UDP-N-acetyl-alpha-D-glucosamine <=> UDP-N-acetyl-D-mannosamine (R00420, EC 5.1.3.14). Catalysed by UDP-N-acetylglucosamine 2-epimerase (non-hydrolysing): wecB (GcLGCM259_1197).
- Chitin => N-Acetyl-D-glucosamine. Chitin + H2O <=> N-Acetyl-D-glucosamine + Chitin (R01206, EC 3.2.1.14). Catalysed by chitinase: GcLGCM259_1152.
- N-Acetyl-D-glucosamine 6-phosphate => D-Glucosamine 6-phosphate. N-Acetyl-D-glucosamine 6-phosphate + H2O <=> D-Glucosamine 6-phosphate + Acetate (R02059, EC 3.5.1.25). Catalysed by N-acetylglucosamine-6-phosphate deacetylase: GcLGCM259_0703, GcLGCM259_1051.
- Chitin => Chitobiose. Chitin + H2O <=> Chitobiose + Chitin (R02334, EC 3.2.1.14). Catalysed by chitinase: GcLGCM259_1152.
- Chitobiose => N-Acetyl-D-glucosamine. Chitobiose + H2O <=> 2 N-Acetyl-D-glucosamine (R00022, EC 3.2.1.52). Catalysed by beta-N-acetylhexosaminidase: GcLGCM259_0310.
- alpha-D-Glucose 6-phosphate <=> beta-D-Fructose 6-phosphate (R02740, EC 5.3.1.9). Catalysed by glucose-6-phosphate isomerase: pgi (GcLGCM259_1669).
- alpha-D-Glucose 6-phosphate <=> D-Fructose 6-phosphate (R13199, EC 5.3.1.9). Catalysed by glucose-6-phosphate isomerase: pgi.
- D-Fructose => D-Fructose 6-phosphate. ATP + D-Fructose <=> ADP + D-Fructose 6-phosphate (R00760, EC 2.7.1.4). Catalysed by fructokinase: GcLGCM259_0044, GcLGCM259_0719.

## Compounds on the reference map, across all species
UDP-glucose; D-Glucose; UDP-N-acetyl-alpha-D-glucosamine; UDP-alpha-D-galactose; D-Fructose 6-phosphate; D-Fructose; GDP-mannose; D-Glucose 1-phosphate; CMP-N-acetylneuraminate; N-Acetyl-D-glucosamine; D-Mannose; UDP-glucuronate; D-Xylose; UDP-D-xylose; D-Glucuronate; UDP-N-acetyl-D-galactosamine; D-Arabinose; L-Arabinose; alpha-D-Glucose; N-Acetylneuraminate; D-Mannose 6-phosphate; GDP-L-fucose; D-Glucosamine; D-Galacturonate; D-Glucosamine 6-phosphate; N-Acetyl-D-glucosamine 6-phosphate; GDP-glucose; alpha-D-Galactose 1-phosphate; Chitin; ADP-glucose; CDP-glucose; UDP-D-galacturonate; D-Mannose 1-phosphate; N-Acetyl-D-mannosamine; alpha-D-Glucose 6-phosphate; Pectin; Chitosan; UDP-L-arabinose; GDP-D-mannuronate; alpha-D-Galactose; Ferricytochrome b5; Ferrocytochrome b5; L-Fucose; UDP-N-acetylmuramate; N-Acetyl-D-galactosamine; UDP-N-acetyl-D-mannosamine; CDP-4-dehydro-6-deoxy-D-glucose; GDP-4-dehydro-6-deoxy-D-mannose; UDP-apiose; Chitobiose; CDP-abequose; UDP-L-rhamnose; GDP-L-galactose; 1,4-beta-D-Xylan; Arabinan; N-Acetylmuramate; GDP-6-deoxy-D-talose; L-Fucose 1-phosphate; GDP-6-deoxy-D-mannose; N-Glycoloyl-neuraminate; CDP-3,6-dideoxy-D-glucose; CDP-3,6-dideoxy-D-mannose; CMP-N-glycoloylneuraminate; UDP-alpha-D-galactofuranose; beta-L-Arabinose 1-phosphate; 1-Phospho-alpha-D-galacturonate; UDP-4-dehydro-6-deoxy-D-glucose; N-Acetyl-D-mannosamine 6-phosphate; CDP-4-dehydro-3,6-dideoxy-D-glucose; N-Acetyl-alpha-D-glucosamine 1-phosphate; UDP-N-acetyl-2-amino-2-deoxy-D-glucuronate; UDP-2-acetamido-4-dehydro-2,6-dideoxyglucose; UDP-2-acetamido-4-amino-2,4,6-trideoxy-alpha-D-glucose; UDP-N-acetyl-3-(1-carboxyvinyl)-D-glucosamine; D-Glucuronate 1-phosphate; D-Glucosaminide; alpha-D-Glucosamine 1-phosphate; UDP-N-acetyl-D-mannosaminouronate; N-Acetylneuraminate 9-phosphate; D-Galactosamine 6-phosphate; UDP-6-sulfoquinovose; UDP-N-acetyl-D-galactosaminuronic acid; GDP-L-gulose; UDP-L-Ara4N; UDP-L-Ara4FN; UDP-L-Ara4O; Undecaprenyl phosphate alpha-L-Ara4FN; Undecaprenyl phosphate alpha-L-Ara4N; alpha-D-Arabinopyranose 1-phosphate; N-Acetylmuramic acid 6-phosphate; GDP-D-arabinopyranose; CDP-4-dehydro-3,6-dideoxy-D-glucose epimer; CDP-ascarylose; UDP-4-keto-rhamnose; N-Acetyl-alpha-D-galactosamine 1-phosphate; UDP-L-arabinofuranose; UDP-2,3-diacetamido-2,3-dideoxy-alpha-D-glucuronate; UDP-2,3-diacetamido-2,3-dideoxy-alpha-D-mannuronate; 1,6-Anhydro-N-acetyl-beta-muramate; UDP-2-acetamido-2,6-dideoxy-beta-L-arabino-hexos-4-ulose; UDP-4-amino-4,6-dideoxy-N-acetyl-beta-L-altrosamine; UDP-2,4-bis(acetamido)-2,4,6-trideoxy-beta-L-altropyranose; 2,4-Bis(acetamido)-2,4,6-trideoxy-beta-L-altropyranose; Pseudaminic acid; CMP-pseudaminic acid; UDP-N,N'-diacetylbacillosamine; UDP-2-acetamido-3-amino-2,3-dideoxy-alpha-D-glucuronate; UDP-2-acetamido-2-deoxy-alpha-D-ribo-hex-3-uluronate; N,N'-Diacetyllegionaminate; CMP-N,N'-diacetyllegionaminate; 2,4-Diacetamido-2,4,6-trideoxy-D-mannopyranose; GDP-4-amino-4,6-dideoxy-alpha-D-mannose; GDP-4-acetamido-4,6-dideoxy-alpha-D-mannose; 3-Deoxy-D-glycero-D-galacto-non-2-ulopyranosonate; N-Acetylmuramic acid alpha-1-phosphate; 3-Deoxy-D-glycero-D-galacto-non-2-ulopyranosonate 9-phosphate; CMP-3-deoxy-D-glycero-D-galacto-non-2-ulopyranosonate; alpha-D-Galactosamine 1-phosphate

## Modules complete in this genome
- UDP-Glc biosynthesis, Glc => UDP-Glc (M00549)
- UDP-GlcNAc biosynthesis, prokaryotes, Fru-6P => UDP-GlcNAc (M00909)
- UDP-MurNAc biosynthesis, Fru-6P => UDP-MurNAc (M00995)
- GDP-Man biosynthesis, Fru-6P => GDP-Man (M01000)

## Related pathways
- Glycolysis / Gluconeogenesis; Pentose and glucuronate interconversions; Fructose and mannose metabolism; Galactose metabolism; Ascorbate and aldarate metabolism; Starch and sucrose metabolism; Lipopolysaccharide biosynthesis; Peptidoglycan biosynthesis
